LPS core biosynthesis in Paraburkholderia silviterrae

Class: Bacterial outer membrane biogenesis. Proteins placed by automatic annotation (unreviewed entries).

Member: lipid IVA 3-deoxy-D-manno-octulosonic acid transferase (EC 2.4.99.12). Genes: EYW47_38470 (A0A4V2ZY01)
  lipid IVA (E. coli) + CMP-3-deoxy-beta-D-manno-octulosonate = alpha-Kdo-(2->6)-lipid IVA (E. coli) + CMP + H(+) [RHEA:28066]
